EMBL GEMs Virgibacillus dakarensis Marseille P3469: Fatty Acid Metabolism
Organism: Virgibacillus dakarensis Marseille P3469
6 reactions.
The model file names no subsystems; reactions are grouped by the subsystem or pathway that their identifiers have in BiGG, VMH, KEGG or MetaCyc, so a group may be only a fragment of its pathway.

1. Fatty acid synthase  n C120, EC 2.3.1.85
   Decanoate (n-C10:0) + 3 H+ + Malonyl-CoA + 2 NADPH -> CO2 + CoA + Dodecanoate (n-C12:0) + H2O + 2 NADP+  (cytosol)

2. Fatty acid synthase  n C140, EC 2.3.1.85
   Dodecanoate (n-C12:0) + 3 H+ + Malonyl-CoA + 2 NADPH -> CO2 + CoA + H2O + 2 NADP+ + Tetradecanoate (n-C14:0)  (cytosol)

3. Fatty acid oxidation (tetradecanoate)
   ATP + 7 CoA + 6 FAD + 6 H2O + 6 NAD+ + Tetradecanoate (n-C14:0) -> 7 Acetyl-CoA + AMP + 6 FADH2 + 6 H+ + 6 NADH + Diphosphate  (cytosol)

4. Fatty acid synthase  n C161
   4 H+ + Malonyl-CoA + 3 NADPH + O2 + Tetradecanoate (n-C14:0) -> CO2 + CoA + 3 H2O + Hexadecenoate (n-C16:1) + 3 NADP+  (cytosol)

5. Fatty acid synthase  n C181
   4 H+ + Hexadecanoate (n-C16:0) + Malonyl-CoA + 3 NADPH + O2 -> CO2 + CoA + 3 H2O + 3 NADP+ + Octadecenoate (n-C18:1)  (cytosol)

6. FAO10
   ATP + 9 CoA + 7 FAD + 8 H2O + 8 NAD+ + Octadecenoate (n-C18:1) -> 9 Acetyl-CoA + AMP + 7 FADH2 + 8 H+ + 8 NADH + Diphosphate  (cytosol)